DTTP biosynthesis in Paraburkholderia phymatum STM815

Class: Pyrimidine metabolism. Proteins placed by automatic annotation (unreviewed entries).

Member: thymidylate synthase (EC 2.1.1.45). Genes: thyA (Bphy_0788, B2JF48)
  dUMP + (6R)-5,10-methylene-5,6,7,8-tetrahydrofolate = 7,8-dihydrofolate + dTMP [RHEA:12104]
